Organism: Marchantia polymorpha
Source: MapMan bin assignment (MapMan store resource 538)

Aminotransferase (1):
mapoly0063s0060

Alpha-keto dehydrogenase complex (4):
mapoly0027s0073, mapoly0047s0028, mapoly0008s0179, mapoly0127s0040

Isovaleryl-CoA-dehydrogenase (1):
mapoly0079s0031

3-hydroxyisobutyryl-CoA hydrolase (1):
mapoly0013s0174

Leucine (4):
mapoly0034s0004, mapoly0187s0016, mapoly0009s0150, mapoly0141s0013

Valine (2):
mapoly0028s0140, mapoly0140s0014

Isoleucine (1):
mapoly0028s0140

Acyl-CoA dehydrogenase oxidation (3):
mapoly0012s0124 mapoly0055s0094 mapoly0061s0138

MapMan bin: Amino acid metabolism > amino acid degradation > branched-chain amino acids
Identifier: 4.6.7
Parent bin: Amino acid metabolism > amino acid degradation
Child terms with annotated genes: Amino acid metabolism > amino acid degradation > branched-chain amino acids > branched-chain aminotransferase (BCAT) (1); Amino acid metabolism > amino acid degradation > branched-chain amino acids > branched-chain alpha-keto acid dehydrogenase complex (4); Amino acid metabolism > amino acid degradation > branched-chain amino acids > isovaleryl-CoA-dehydrogenase (IVDH) (1); Amino acid metabolism > amino acid degradation > branched-chain amino acids > 3-hydroxyisobutyryl-CoA hydrolase (CHY) (1); Amino acid metabolism > amino acid degradation > branched-chain amino acids > leucine (4); Amino acid metabolism > amino acid degradation > branched-chain amino acids > valine (2); Amino acid metabolism > amino acid degradation > branched-chain amino acids > isoleucine (1); Amino acid metabolism > amino acid degradation > branched-chain amino acids > acyl-CoA dehydrogenase oxidation (3)
